1,4-dihydroxy-2-naphthoate biosynthesis in Pyrinomonas methylaliphatogenes

Class: Quinol/quinone metabolism. Proteins placed by automatic annotation (unreviewed entries).

Other members. Genes: PYK22_00967 (A0A0B6WV31)
